vitamin E biosynthesis (tocotrienols)

Organism: Cucumis melo
Source: MuskmelonCyc enzyme list, placed on PMN pathways by enzyme name (computationally predicted pathway/genome database)

Identifier: PWY-7436
Synonyms: tocotrienol biosynthesis
Pathway class: Quinol and Quinone Biosynthesis; Vitamin Biosynthesis
Linked pathways: geranylgeranyl diphosphate -> geranylgeranyl diphosphate biosynthesis; homogentisate -> L-phenylalanine biosynthesis III (cytosolic, plants) -> 4-hydroxyphenylpyruvate biosynthesis
Evidence in the reference record: experimental
References: PMID 8827691, 23733887, 12897790, 8464850, 21223386, 22763462, 18810749, 17110122, 526275

Summary (from the reference record of this pathway):
The term vitamin E (tocochromenols) is a collective term for the eight forms of tocotrienols and tocopherols, each existing as α, β, γ, and δ species. Structurally tocotrienols and tocopherols differ only in the degree of unsaturation of their side-chain. The tocotrienol chain comprises three trans-double bonds, whereas the tocopherol chain is fully saturated. In addition, the α, β, γ, and δ species of both compound groups vary in the methylation pattern of the chromanol ring [PMID 12897790]. The tocotrienols are mostly found in monocots and a few dicots [PMID 17110122] whereas tocopherols are wider spread in the plant kingdom and dominate in the dicots [PMID 8827691]. Tocotrienols are known as potent antioxidant and because of that have been appreciated for their nutritive value in human food and animal fodder [PMID 8464850]. Moreover, health-promoting assets of tocotrienols such as anticancer properties [PMID 22095072] made this compound group commercially interesting as nutraceuticals. The biosynthetic pathway of tocotrienols (this pathway) only differs in one step from the biosynthesis of tocopherols (see vitamin E biosynthesis (tocopherols)). The first committed step of the pathway catalyzed by the homogentisate geranylgeranyl transferase (HGGT) is characterized by the high acceptance of geranylgeranyl diphosphate over the similar phytyl diphosphate which leads the way into tocopherol biosynthesis [PMID 12897790, 21223386]. All other enzymes after this step, i.e. tocopherol cyclases [PMID 18810749, 23733887] and tocopherol methyltransferases [PMID 22763462] can work with either one of the precursors and produce either tocotrienols, tocopherols or a mixture of both. This could also be demonstrated by introducing barley HGGT to species which do not produce tocotrienols, e.g. Arabidopsis, corn and tobacco. As a result of the transformation the transgenic plants produced predominantly tocotrienols and enhanced the overall production of vitamin E in those species [PMID 12897790, 21223386, 18810749, 526275].

Steps:
1. geranylgeranyl diphosphate + homogentisate + H+ => diphosphate + 2-methyl-6-geranylgeranyl-1,4-benzoquinol + CO2 (EC 2.5.1.116; RXN-14929)
   no enzyme is linked to this step in the database
2. 2-methyl-6-geranylgeranyl-1,4-benzoquinol => δ-tocotrienol (EC 5.5.1.24; RXN-14921)
   enzyme: delta-tocotrienol cyclase, encoded by MELO3C011150.2
3. S-adenosyl-L-methionine + δ-tocotrienol => S-adenosyl-L-homocysteine + β-tocotrienol + H+ (EC 2.1.1.95; RXN-14919)
   enzyme: delta-tocotrienol methyltransferase, encoded by MELO3C005813.2, MELO3C018374.2, MELO3C024736.2
4. S-adenosyl-L-methionine + 2-methyl-6-geranylgeranyl-1,4-benzoquinol => S-adenosyl-L-homocysteine + 2,3-dimethyl-6-geranylgeranyl-1,4-benzoquinol + H+ (EC 2.1.1.295; RXN-14917)
   enzyme: 2-methyl-6-geranylgeranyl-1,4-benzoquinol methyltransferase, encoded by MELO3C014321.2
   follows step 1
5. 2,3-dimethyl-6-geranylgeranyl-1,4-benzoquinol => γ-tocotrienol (EC 5.5.1.24; RXN-14922)
   enzyme: gamma-tocotrienol cyclase, encoded by MELO3C011150.2
6. S-adenosyl-L-methionine + γ-tocotrienol => S-adenosyl-L-homocysteine + α-tocotrienol + H+ (EC 2.1.1.95; RXN-14918)
   enzyme: gamma-tocotrienol methyltransferase, encoded by MELO3C005813.2, MELO3C018374.2, MELO3C024736.2

Genes (5): MELO3C011150.2, MELO3C005813.2, MELO3C018374.2, MELO3C024736.2, MELO3C014321.2
